MapMan bin: RNA processing > organelle machinery > RNA modification > C-to-U RNA editing > PPR-type RNA editing factor activities > RNA editing factor (YS1)
Species: Brassica oleracea
Database: MapMan bin assignment (PLAZA 5.0)
Identifier: 16.11.3.3.4.40
Parent bin: RNA processing > organelle machinery > RNA modification > C-to-U RNA editing > PPR-type RNA editing factor activities

Genes assigned to this bin (1):
- BolC5t32784H
